Organism: Pan troglodytes

Ligands in cell-cell communication lists:
1. RSPO1: listed by ConnectomeDB2025; inferred from the human pair; PMID 24349440
2. RSPO2: listed by ConnectomeDB2025; inferred from the human pair; PMID 29769720

Receptor: ZNRF3